A KEGG organism pathway
Organism: Leisingera caerulea (Prokaryotes > Bacteria > Alphaproteobacteria > Leisingera)
Projected from a reference pathway through KEGG orthologs, so not all of it need apply to this organism.

Reaction sequence 1:
(1) L-Leucine <=> 4-Methyl-2-oxopentanoate. L-Leucine + 2-Oxoglutarate <=> 4-Methyl-2-oxopentanoate + L-Glutamate (R01090, EC 2.6.1.42). Catalysed by branched-chain amino acid aminotransferase: K3721_03620, K3721_17545, K3721_18000.
(2) 4-Methyl-2-oxopentanoate + Enzyme N6-(lipoyl)lysine => [Dihydrolipoyllysine-residue (2-methylpropanoyl)transferase] S-(3-methylbutanoyl)dihydrolipoyllysine. 4-Methyl-2-oxopentanoate + Thiamin diphosphate <=> 3-Methyl-1-hydroxybutyl-ThPP + CO2 (R07601, EC 1.2.4.4). Catalysed by 2-oxoisovalerate dehydrogenase E1 component subunit alpha: K3721_20480; 2-oxoisovalerate dehydrogenase E1 component subunit beta: K3721_20475; 2-oxoisovalerate dehydrogenase E1 component: K3721_17135, pdhA (K3721_21915). Then: 3-Methyl-1-hydroxybutyl-ThPP + Enzyme N6-(lipoyl)lysine <=> [Dihydrolipoyllysine-residue (2-methylpropanoyl)transferase] S-(3-methylbutanoyl)dihydrolipoyllysine + Thiamin diphosphate (R07602, EC 1.2.4.4). Catalysed by 2-oxoisovalerate dehydrogenase E1 component subunit alpha: K3721_20480; 2-oxoisovalerate dehydrogenase E1 component subunit beta: K3721_20475; 2-oxoisovalerate dehydrogenase E1 component: K3721_17135, pdhA.
(3) [Dihydrolipoyllysine-residue (2-methylpropanoyl)transferase] S-(3-methylbutanoyl)dihydrolipoyllysine => 3-Methylbutanoyl-CoA + Enzyme N6-(dihydrolipoyl)lysine. 3-Methylbutanoyl-CoA + Enzyme N6-(dihydrolipoyl)lysine <=> CoA + [Dihydrolipoyllysine-residue (2-methylpropanoyl)transferase] S-(3-methylbutanoyl)dihydrolipoyllysine (R04097, EC 2.3.1.168). Catalysed by 2-oxoisovalerate dehydrogenase E2 component (dihydrolipoyl transacylase): K3721_20470.
(4) Enzyme N6-(dihydrolipoyl)lysine => Enzyme N6-(lipoyl)lysine. Enzyme N6-(dihydrolipoyl)lysine + NAD+ <=> Enzyme N6-(lipoyl)lysine + NADH + H+ (R07618, EC 1.8.1.4). Catalysed by dihydrolipoyl dehydrogenase: lpdA (K3721_03375), lpdA (K3721_07945), lpdA (K3721_13755), lpdA (K3721_20465).
(5) From the product of step 3: 3-Methylbutanoyl-CoA => 3-Methylcrotonyl-CoA. 3-Methylbutanoyl-CoA + FAD <=> 3-Methylcrotonyl-CoA + FADH2 (R04095, EC 1.3.8.4, 1.3.8.7). Catalysed by acyl-CoA dehydrogenase: K3721_05505, K3721_17940; isovaleryl-CoA dehydrogenase: K3721_11175.
(6) 3-Methylcrotonyl-CoA => 3-Methylglutaconyl-CoA. ATP + 3-Methylcrotonyl-CoA + HCO3- <=> ADP + Orthophosphate + 3-Methylglutaconyl-CoA (R04138, EC 6.4.1.4). Catalysed by 3-methylcrotonyl-CoA carboxylase alpha subunit: K3721_11150; 3-methylcrotonyl-CoA carboxylase beta subunit: K3721_11155.
(7) 3-Methylglutaconyl-CoA <=> (S)-3-Hydroxy-3-methylglutaryl-CoA. (S)-3-Hydroxy-3-methylglutaryl-CoA <=> 3-Methylglutaconyl-CoA + H2O (R02085, EC 4.2.1.18). Catalysed by methylglutaconyl-CoA hydratase: K3721_11140.
(8) (S)-3-Hydroxy-3-methylglutaryl-CoA => Acetoacetate. (S)-3-Hydroxy-3-methylglutaryl-CoA <=> Acetyl-CoA + Acetoacetate (R01360, EC 4.1.3.4). Catalysed by hydroxymethylglutaryl-CoA lyase: K3721_11145.

Reaction sequence 2:
(1) Propanoyl-CoA => (S)-Methylmalonyl-CoA. ATP + Propanoyl-CoA + HCO3- <=> ADP + Orthophosphate + (S)-Methylmalonyl-CoA (R01859, EC 6.4.1.3). Catalysed by propionyl-CoA carboxylase alpha subunit: K3721_05970; propionyl-CoA carboxylase beta subunit: K3721_05935.
(2) (S)-Methylmalonyl-CoA <=> (R)-Methylmalonyl-CoA. (R)-Methylmalonyl-CoA <=> (S)-Methylmalonyl-CoA (R02765, EC 5.1.99.1). Catalysed by methylmalonyl-CoA/ethylmalonyl-CoA epimerase: mce (K3721_04875).
(3) (R)-Methylmalonyl-CoA <=> Succinyl-CoA (R00833, EC 5.4.99.2). Catalysed by methylmalonyl-CoA mutase: scpA (K3721_05990).

Further reactions:
* L-Leucine <=> 4-Methyl-2-oxopentanoate. L-Leucine + H2O + NAD+ <=> 4-Methyl-2-oxopentanoate + Ammonia + NADH + H+ (R01088, EC 1.4.1.9). Catalysed by leucine dehydrogenase: K3721_10605.
* 3-Methyl-2-oxobutanoic acid + Thiamin diphosphate => 2-Methyl-1-hydroxypropyl-ThPP. 3-Methyl-2-oxobutanoic acid + Thiamin diphosphate <=> 2-Methyl-1-hydroxypropyl-ThPP + CO2 (R07599, EC 1.2.4.4). Catalysed by 2-oxoisovalerate dehydrogenase E1 component subunit alpha: K3721_20480; 2-oxoisovalerate dehydrogenase E1 component subunit beta: K3721_20475; 2-oxoisovalerate dehydrogenase E1 component: K3721_17135, pdhA.
* 2-Methyl-1-hydroxypropyl-ThPP + Enzyme N6-(lipoyl)lysine <=> [Dihydrolipoyllysine-residue (2-methylpropanoyl)transferase] S-(2-methylpropanoyl)dihydrolipoyllysine + Thiamin diphosphate (R07600, EC 1.2.4.4). Catalysed by 2-oxoisovalerate dehydrogenase E1 component subunit alpha: K3721_20480; 2-oxoisovalerate dehydrogenase E1 component subunit beta: K3721_20475; 2-oxoisovalerate dehydrogenase E1 component: K3721_17135, pdhA.
* (S)-3-Methyl-2-oxopentanoic acid + Thiamin diphosphate => 2-Methyl-1-hydroxybutyl-ThPP. (S)-3-Methyl-2-oxopentanoic acid + Thiamin diphosphate <=> 2-Methyl-1-hydroxybutyl-ThPP + CO2 (R07603, EC 1.2.4.4). Catalysed by 2-oxoisovalerate dehydrogenase E1 component subunit alpha: K3721_20480; 2-oxoisovalerate dehydrogenase E1 component subunit beta: K3721_20475; 2-oxoisovalerate dehydrogenase E1 component: K3721_17135, pdhA.
* Enzyme N6-(lipoyl)lysine + 2-Methyl-1-hydroxybutyl-ThPP => [Dihydrolipoyllysine-residue (2-methylpropanoyl)transferase] S-(2-methylbutanoyl)dihydrolipoyllysine + Thiamin diphosphate. 2-Methyl-1-hydroxybutyl-ThPP + Enzyme N6-(lipoyl)lysine <=> [Dihydrolipoyllysine-residue (2-methylpropanoyl)transferase] S-(2-methylbutanoyl)dihydrolipoyllysine + Thiamin diphosphate (R07604, EC 1.2.4.4). Catalysed by 2-oxoisovalerate dehydrogenase E1 component subunit alpha: K3721_20480; 2-oxoisovalerate dehydrogenase E1 component subunit beta: K3721_20475; 2-oxoisovalerate dehydrogenase E1 component: K3721_17135, pdhA.
* [Dihydrolipoyllysine-residue (2-methylpropanoyl)transferase] S-(2-methylbutanoyl)dihydrolipoyllysine => (S)-2-Methylbutanoyl-CoA + Enzyme N6-(dihydrolipoyl)lysine. (S)-2-Methylbutanoyl-CoA + Enzyme N6-(dihydrolipoyl)lysine <=> CoA + [Dihydrolipoyllysine-residue (2-methylpropanoyl)transferase] S-(2-methylbutanoyl)dihydrolipoyllysine (R03174, EC 2.3.1.168). Catalysed by 2-oxoisovalerate dehydrogenase E2 component (dihydrolipoyl transacylase): K3721_20470.
* (S)-2-Methylbutanoyl-CoA => 2-Methylbut-2-enoyl-CoA. (S)-2-Methylbutanoyl-CoA + Acceptor <=> 2-Methylbut-2-enoyl-CoA + Reduced acceptor (R03172, EC 1.3.8.7). Catalysed by acyl-CoA dehydrogenase: K3721_05505, K3721_17940.
* 2-Methylbut-2-enoyl-CoA => (2S,3S)-3-Hydroxy-2-methylbutanoyl-CoA. (2S,3S)-3-Hydroxy-2-methylbutanoyl-CoA <=> 2-Methylbut-2-enoyl-CoA + H2O (R04204, EC 4.2.1.17). Catalysed by 3-hydroxyacyl-CoA dehydrogenase / enoyl-CoA hydratase / 3-hydroxybutyryl-CoA epimerase: K3721_06675.
* (2S,3S)-3-Hydroxy-2-methylbutanoyl-CoA <=> 2-Methylacetoacetyl-CoA. (2S,3S)-3-Hydroxy-2-methylbutanoyl-CoA + NAD+ <=> 2-Methylacetoacetyl-CoA + NADH + H+ (R04203, EC 1.1.1.35). Catalysed by 3-hydroxyacyl-CoA dehydrogenase / enoyl-CoA hydratase / 3-hydroxybutyryl-CoA epimerase: K3721_06675.
* 2-Methylacetoacetyl-CoA => Propanoyl-CoA + Acetyl-CoA. Propanoyl-CoA + Acetyl-CoA <=> CoA + 2-Methylacetoacetyl-CoA (R00927, EC 2.3.1.16). Catalysed by acetyl-CoA acyltransferase: K3721_04190.
* Acetyl-CoA <=> Acetoacetyl-CoA. 2 Acetyl-CoA <=> CoA + Acetoacetyl-CoA (R00238, EC 2.3.1.16, 2.3.1.9). Catalysed by acetyl-CoA C-acetyltransferase: K3721_03290, K3721_04190, K3721_06685, K3721_16895, K3721_18615, K3721_21770.
* [Dihydrolipoyllysine-residue (2-methylpropanoyl)transferase] S-(2-methylpropanoyl)dihydrolipoyllysine => 2-Methylpropanoyl-CoA + Enzyme N6-(dihydrolipoyl)lysine. 2-Methylpropanoyl-CoA + Enzyme N6-(dihydrolipoyl)lysine <=> CoA + [Dihydrolipoyllysine-residue (2-methylpropanoyl)transferase] S-(2-methylpropanoyl)dihydrolipoyllysine (R02662, EC 2.3.1.168). Catalysed by 2-oxoisovalerate dehydrogenase E2 component (dihydrolipoyl transacylase): K3721_20470.
* 2-Methylpropanoyl-CoA => 2-Methylprop-2-enoyl-CoA. 2-Methylpropanoyl-CoA + Acceptor <=> 2-Methylprop-2-enoyl-CoA + Reduced acceptor (R02661, EC 1.3.8.7). Catalysed by acyl-CoA dehydrogenase: K3721_05505, K3721_17940.
* 2-Methylprop-2-enoyl-CoA => (S)-3-Hydroxyisobutyryl-CoA. 2-Methylprop-2-enoyl-CoA + H2O <=> (S)-3-Hydroxyisobutyryl-CoA (R04224, EC 4.2.1.17). Catalysed by 3-hydroxyacyl-CoA dehydrogenase / enoyl-CoA hydratase / 3-hydroxybutyryl-CoA epimerase: K3721_06675.
* (S)-3-Hydroxyisobutyrate <=> (S)-Methylmalonate semialdehyde. (S)-3-Hydroxyisobutyrate + NAD+ <=> (S)-Methylmalonate semialdehyde + NADH + H+ (R05066, EC 1.1.1.31). Catalysed by 3-hydroxyisobutyrate dehydrogenase: mmsB (K3721_07985), K3721_09035, K3721_12220, K3721_19815.
* (S)-Methylmalonate semialdehyde => Methylmalonate. (S)-Methylmalonate semialdehyde + NAD+ + H2O <=> Methylmalonate + NADH + H+ (R03869, EC 1.2.1.3). Catalysed by aldehyde dehydrogenase (NAD+): K3721_00090, K3721_00135, K3721_09850, K3721_16775, K3721_19895, K3721_20010.
* Methylmalonate => (R)-Methylmalonyl-CoA. Methylmalonate + CoA + ATP <=> (R)-Methylmalonyl-CoA + AMP + Diphosphate (R03383, EC 6.2.1.-). Catalysed by malonyl-CoA/methylmalonyl-CoA synthetase: K3721_18040.
* 3-Methylcrotonyl-CoA <=> 3-Hydroxyisovaleryl-CoA. 3-Hydroxyisovaleryl-CoA <=> 3-Methylcrotonyl-CoA + H2O (R04137, EC 4.2.1.17). Catalysed by 3-hydroxyacyl-CoA dehydrogenase / enoyl-CoA hydratase / 3-hydroxybutyryl-CoA epimerase: K3721_06675.
* Acetoacetate <=> Acetoacetyl-CoA. Succinyl-CoA + Acetoacetate <=> Succinate + Acetoacetyl-CoA (R00410, EC 2.8.3.5). Catalysed by 3-oxoacid CoA-transferase subunit A: K3721_12930; 3-oxoacid CoA-transferase subunit B: K3721_12935.
* Acetoacetate => Acetoacetyl-CoA. ATP + Acetoacetate + CoA <=> AMP + Diphosphate + Acetoacetyl-CoA (R01357, EC 6.2.1.16). Catalysed by acetoacetyl-CoA synthetase: K3721_20310.
* L-Valine <=> 3-Methyl-2-oxobutanoic acid. L-Valine + 2-Oxoglutarate <=> 3-Methyl-2-oxobutanoic acid + L-Glutamate (R01214, EC 2.6.1.42). Catalysed by branched-chain amino acid aminotransferase: K3721_03620, K3721_17545, K3721_18000.
* L-Valine <=> 3-Methyl-2-oxobutanoic acid. L-Valine + H2O + NAD+ <=> 3-Methyl-2-oxobutanoic acid + Ammonia + NADH + H+ (R01434, EC 1.4.1.9). Catalysed by leucine dehydrogenase: K3721_10605.
* 2-Methyl-3-oxopropanoate => Propanoyl-CoA. 2-Methyl-3-oxopropanoate + CoA + NAD+ <=> Propanoyl-CoA + CO2 + NADH + H+ (R00922, EC 1.2.1.27). Catalysed by malonate-semialdehyde dehydrogenase (acetylating) / methylmalonate-semialdehyde dehydrogenase: K3721_08025.
* L-Isoleucine <=> (S)-3-Methyl-2-oxopentanoic acid. L-Isoleucine + 2-Oxoglutarate <=> (S)-3-Methyl-2-oxopentanoic acid + L-Glutamate (R02199, EC 2.6.1.42). Catalysed by branched-chain amino acid aminotransferase: K3721_03620, K3721_17545, K3721_18000.
* L-3-Aminoisobutanoate <=> (S)-Methylmalonate semialdehyde. L-Alanine + (S)-Methylmalonate semialdehyde <=> Pyruvate + L-3-Aminoisobutanoate (R04187, EC 2.6.1.18). Catalysed by beta-alanine--pyruvate transaminase: K3721_20540.

Compounds on the reference map, across all species:
Acetyl-CoA; Thiamin diphosphate; Succinyl-CoA; Propanoyl-CoA; L-Leucine; 3-Methyl-2-oxobutanoic acid; Acetoacetate; L-Valine; 4-Methyl-2-oxopentanoate; Acetoacetyl-CoA; 2-Methyl-3-oxopropanoate; (S)-3-Hydroxy-3-methylglutaryl-CoA; L-Isoleucine; 2-Methylpropanoyl-CoA; (S)-3-Methyl-2-oxopentanoic acid; (S)-Methylmalonyl-CoA; (R)-3-Amino-2-methylpropanoate; (R)-Methylmalonyl-CoA; Methylmalonate; 3-Methylbutanoyl-CoA; 3-Methylcrotonyl-CoA; 3-Methylglutaconyl-CoA; L-3-Aminoisobutanoate; 2-Methylacetoacetyl-CoA; 2-Methylbut-2-enoyl-CoA; 2-Methylprop-2-enoyl-CoA; (2S,3S)-3-Hydroxy-2-methylbutanoyl-CoA; Branched chain fatty acid; 3-Hydroxyisovaleryl-CoA; (S)-3-Hydroxyisobutyryl-CoA; (S)-3-Hydroxyisobutyrate; (S)-Methylmalonate semialdehyde; Enzyme N6-(lipoyl)lysine; Enzyme N6-(dihydrolipoyl)lysine; 3-Methyl-1-hydroxybutyl-ThPP; [Dihydrolipoyllysine-residue (2-methylpropanoyl)transferase] S-(3-methylbutanoyl)dihydrolipoyllysine; 2-Methyl-1-hydroxypropyl-ThPP; [Dihydrolipoyllysine-residue (2-methylpropanoyl)transferase] S-(2-methylpropanoyl)dihydrolipoyllysine; 2-Methyl-1-hydroxybutyl-ThPP; [Dihydrolipoyllysine-residue (2-methylpropanoyl)transferase] S-(2-methylbutanoyl)dihydrolipoyllysine; (S)-2-Methylbutanoyl-CoA; 3-Hydroxyisovalerate

This pathway is Valine, leucine and isoleucine degradation - Leisingera caerulea.
KEGG pathway lcae00280
Class: Metabolism > Amino acid metabolism

Modules complete in this genome:
* Leucine degradation, leucine => acetoacetate + acetyl-CoA (M00036)
* Propanoyl-CoA metabolism, propanoyl-CoA => succinyl-CoA (M00741)

Related pathways:
* Citrate cycle (TCA cycle); Pyrimidine metabolism; Valine, leucine and isoleucine biosynthesis; Propanoate metabolism; Terpenoid backbone biosynthesis
